Organism: Fictibacillus aquaticus. Proteins placed by automatic annotation (unreviewed entries).

Sub-pathway: IMP from 5-formamido-1-(5-phospho-D-ribosyl)imidazole-4-carboxamide
Step 1 of 1: IMP cyclohydrolase (EC 3.5.4.10); phosphoribosylaminoimidazolecarboxamide formyltransferase (EC 2.1.2.3). Genes: purH (CGZ90_17445, A0A235F6D9)
  IMP + H2O = 5-formamido-1-(5-phospho-D-ribosyl)imidazole-4-carboxamide [RHEA:18445]
  (6R)-10-formyltetrahydrofolate + 5-amino-1-(5-phospho-beta-D-ribosyl)imidazole-4-carboxamide = 5-formamido-1-(5-phospho-D-ribosyl)imidazole-4-carboxamide + (6S)-5,6,7,8-tetrahydrofolate [RHEA:22192]

Sub-pathway: N(1)-(5-phospho-D-ribosyl)glycinamide from 5-phospho-alpha-D-ribose 1-diphosphate
Step 1 of 2: amidophosphoribosyltransferase (EC 2.4.2.14). Genes: purF (CGZ90_17460, A0A235F6C1)
  5-phospho-beta-D-ribosylamine + L-glutamate + diphosphate = 5-phospho-alpha-D-ribose 1-diphosphate + L-glutamine + H2O [RHEA:14905]
Step 2 of 2: phosphoribosylamine--glycine ligase (EC 6.3.4.13). Genes: purD (CGZ90_17440, A0A235F6F6)
  5-phospho-beta-D-ribosylamine + glycine + ATP = N(1)-(5-phospho-beta-D-ribosyl)glycinamide + ADP + phosphate + H(+) [RHEA:17453]

Sub-pathway: N(2)-formyl-N(1)-(5-phospho-D-ribosyl)glycinamide from N(1)-(5-phospho-D-ribosyl)glycinamide (10-formyl THF route)
Step 1 of 1: phosphoribosylglycinamide formyltransferase 1 (EC 2.1.2.2). Genes: purN (CGZ90_17450, A0A235F687)
  N(1)-(5-phospho-beta-D-ribosyl)glycinamide + (6R)-10-formyltetrahydrofolate = N(2)-formyl-N(1)-(5-phospho-beta-D-ribosyl)glycinamide + (6S)-5,6,7,8-tetrahydrofolate + H(+) [RHEA:15053]

Sub-pathway: 5-amino-1-(5-phospho-D-ribosyl)imidazole from N(2)-formyl-N(1)-(5-phospho-D-ribosyl)glycinamide
Step 1 of 2: phosphoribosylformylglycinamidine synthase (EC 6.3.5.3). Genes: purL (CGZ90_17465, A0A235F6U7), purS (CGZ90_17475, A0A235F7X5)
  N(2)-formyl-N(1)-(5-phospho-beta-D-ribosyl)glycinamide + L-glutamine + ATP + H2O = 2-formamido-N(1)-(5-O-phospho-beta-D-ribosyl)acetamidine + L-glutamate + ADP + phosphate + H(+) [RHEA:17129]
Step 1 of 2: phosphoribosylformylglycinamidine synthase (EC 6.3.5.3); glutaminase (EC 3.5.1.2). Genes: purQ (CGZ90_17470, A0A235F6L2)
  N(2)-formyl-N(1)-(5-phospho-beta-D-ribosyl)glycinamide + L-glutamine + ATP + H2O = 2-formamido-N(1)-(5-O-phospho-beta-D-ribosyl)acetamidine + L-glutamate + ADP + phosphate + H(+) [RHEA:17129]
  L-glutamine + H2O = L-glutamate + NH4(+) [RHEA:15889]
Step 2 of 2: phosphoribosylformylglycinamidine cyclo-ligase (EC 6.3.3.1). Genes: purM (CGZ90_17455, A0A235F672)
  2-formamido-N(1)-(5-O-phospho-beta-D-ribosyl)acetamidine + ATP = 5-amino-1-(5-phospho-beta-D-ribosyl)imidazole + ADP + phosphate + H(+) [RHEA:23032]

Sub-pathway: 5-amino-1-(5-phospho-D-ribosyl)imidazole-4-carboxylate from 5-amino-1-(5-phospho-D-ribosyl)imidazole (N5-CAIR route)
Step 1 of 2: 5-(carboxyamino)imidazole ribonucleotide synthase (EC 6.3.4.18). Genes: purK (CGZ90_17490, A0A235F6G6)
  5-amino-1-(5-phospho-beta-D-ribosyl)imidazole + hydrogencarbonate + ATP = 5-carboxyamino-1-(5-phospho-D-ribosyl)imidazole + ADP + phosphate + 2 H(+) [RHEA:19317]
Step 2 of 2: 5-(carboxyamino)imidazole ribonucleotide mutase (EC 5.4.99.18). Genes: purE (CGZ90_17495, A0A235F6E8)
  5-carboxyamino-1-(5-phospho-D-ribosyl)imidazole + H(+) = 5-amino-1-(5-phospho-D-ribosyl)imidazole-4-carboxylate [RHEA:13193]

Sub-pathway: 5-amino-1-(5-phospho-D-ribosyl)imidazole-4-carboxamide from 5-amino-1-(5-phospho-D-ribosyl)imidazole-4-carboxylate
Step 1 of 2: phosphoribosylaminoimidazolesuccinocarboxamide synthase (EC 6.3.2.6). Genes: purC (CGZ90_17480, A0A235F660)
  5-amino-1-(5-phospho-D-ribosyl)imidazole-4-carboxylate + L-aspartate + ATP = (2S)-2-[5-amino-1-(5-phospho-beta-D-ribosyl)imidazole-4-carboxamido]succinate + ADP + phosphate + 2 H(+) [RHEA:22628]
Step 2 of 2: adenylosuccinate lyase (EC 4.3.2.2). Genes: CGZ90_17485 (A0A235F761)
  N(6)-(1,2-dicarboxyethyl)-AMP = fumarate + AMP [RHEA:16853]
  (2S)-2-[5-amino-1-(5-phospho-beta-D-ribosyl)imidazole-4-carboxamido]succinate = 5-amino-1-(5-phospho-beta-D-ribosyl)imidazole-4-carboxamide + fumarate [RHEA:23920]

Pathway: IMP biosynthesis via de novo pathway (purine metabolism) in Fictibacillus aquaticus.
